MapMan bin: Carbohydrate metabolism > nucleotide sugar biosynthesis > GDP-D-mannose biosynthesis > GDP-D-mannose pyrophosphohydrolase (NUDT9)
Species: Lactuca sativa
Database: MapMan bin assignment (PLAZA 5.0)
Identifier: 3.13.1.3
Parent bin: Carbohydrate metabolism > nucleotide sugar biosynthesis > GDP-D-mannose biosynthesis

Genes assigned to this bin (1):
- Lsat_1_v5_gn_8_78740
